Organism: Helicobacter bilis ATCC 43879. Proteins placed by automatic annotation (unreviewed entries).

Sub-pathway: 1-deoxy-D-xylulose 5-phosphate from D-glyceraldehyde 3-phosphate and pyruvate
Step 1 of 1: 1-deoxy-D-xylulose-5-phosphate synthase (EC 2.2.1.7). Genes: dxs (HRAG_01565, C3XHL9)
  D-glyceraldehyde 3-phosphate + pyruvate + H(+) = 1-deoxy-D-xylulose 5-phosphate + CO2 [RHEA:12605]

Pathway: 1-deoxy-D-xylulose 5-phosphate biosynthesis (metabolic intermediate biosynthesis) in Helicobacter bilis ATCC 43879.
